A KEGG organism pathway
Organism: Azorhizobium caulinodans (Prokaryotes > Bacteria > Alphaproteobacteria > Azorhizobium)
Derived from the reference map by orthology, which does not show that the pathway is active here.

## Reactions
* L-Tyrosine => L-Tyrosyl-tRNA(Tyr). ATP + L-Tyrosine + tRNA(Tyr) <=> AMP + Diphosphate + L-Tyrosyl-tRNA(Tyr) (R02918, EC 6.1.1.1). Catalysed by tyrosyl-tRNA synthetase: AZC_3619.
* L-Alanine => L-Alanyl-tRNA. ATP + L-Alanine + tRNA(Ala) <=> AMP + Diphosphate + L-Alanyl-tRNA (R03038, EC 6.1.1.7). Catalysed by alanyl-tRNA synthetase: AZC_2854.
* L-Arginine => L-Arginyl-tRNA(Arg). ATP + L-Arginine + tRNA(Arg) <=> AMP + Diphosphate + L-Arginyl-tRNA(Arg) (R03646, EC 6.1.1.19). Catalysed by arginyl-tRNA synthetase: AZC_2806.
* L-Asparaginyl-tRNA(Asn) => L-Aspartyl-tRNA(Asn). L-Asparaginyl-tRNA(Asn) + L-Glutamate + Orthophosphate + ADP <=> L-Aspartyl-tRNA(Asn) + L-Glutamine + ATP + H2O (R04212, EC 6.3.5.6). Catalysed by aspartyl-tRNA(Asn)/glutamyl-tRNA(Gln) amidotransferase subunit A: AZC_0721, AZC_1550, AZC_2042, AZC_2693, AZC_2623, AZC_2624, AZC_2844, AZC_3204, AZC_4187, AZC_2632; aspartyl-tRNA(Asn)/glutamyl-tRNA(Gln) amidotransferase subunit B: AZC_2847; aspartyl-tRNA(Asn)/glutamyl-tRNA(Gln) amidotransferase subunit C: AZC_2843.
* L-Cysteine => L-Cysteinyl-tRNA(Cys). ATP + L-Cysteine + tRNA(Cys) <=> AMP + Diphosphate + L-Cysteinyl-tRNA(Cys) (R03650, EC 6.1.1.16). Catalysed by cysteinyl-tRNA synthetase: AZC_1784.
* Glutaminyl-tRNA => L-Glutamyl-tRNA(Gln). Glutaminyl-tRNA + L-Glutamate + Orthophosphate + ADP <=> L-Glutamyl-tRNA(Gln) + L-Glutamine + ATP + H2O (R03905, EC 6.3.5.7). Catalysed by aspartyl-tRNA(Asn)/glutamyl-tRNA(Gln) amidotransferase subunit A: AZC_0721, AZC_1550, AZC_2042, AZC_2693, AZC_2623, AZC_2624, AZC_2844, AZC_3204, AZC_4187, AZC_2632; aspartyl-tRNA(Asn)/glutamyl-tRNA(Gln) amidotransferase subunit B: AZC_2847; aspartyl-tRNA(Asn)/glutamyl-tRNA(Gln) amidotransferase subunit C: AZC_2843.
* Glycine => Glycyl-tRNA(Gly). ATP + Glycine + tRNA(Gly) <=> AMP + Diphosphate + Glycyl-tRNA(Gly) (R03654, EC 6.1.1.14). Catalysed by glycyl-tRNA synthetase alpha chain: AZC_1029; glycyl-tRNA synthetase beta chain: AZC_1032.
* L-Histidine => L-Histidyl-tRNA(His). ATP + L-Histidine + tRNA(His) <=> AMP + Diphosphate + L-Histidyl-tRNA(His) (R03655, EC 6.1.1.21). Catalysed by histidyl-tRNA synthetase: AZC_4234.
* L-Isoleucine => L-Isoleucyl-tRNA(Ile). ATP + L-Isoleucine + tRNA(Ile) <=> AMP + Diphosphate + L-Isoleucyl-tRNA(Ile) (R03656, EC 6.1.1.5). Catalysed by isoleucyl-tRNA synthetase: AZC_4239.
* L-Leucine => L-Leucyl-tRNA. ATP + L-Leucine + tRNA(Leu) <=> AMP + Diphosphate + L-Leucyl-tRNA (R03657, EC 6.1.1.4). Catalysed by leucyl-tRNA synthetase: AZC_0567.
* L-Lysine => L-Lysyl-tRNA. ATP + L-Lysine + tRNA(Lys) <=> AMP + Diphosphate + L-Lysyl-tRNA (R03658, EC 6.1.1.6). Catalysed by lysyl-tRNA synthetase, class I: AZC_0380.
* L-Methionine => L-Methionyl-tRNA. ATP + L-Methionine + tRNA(Met) <=> AMP + Diphosphate + L-Methionyl-tRNA (R03659, EC 6.1.1.10). Catalysed by methionyl-tRNA synthetase: AZC_2175.
* L-Methionyl-tRNA + 10-Formyltetrahydrofolate <=> Tetrahydrofolate + N-Formylmethionyl-tRNA (R03940, EC 2.1.2.9). Catalysed by methionyl-tRNA formyltransferase: AZC_0797.
* L-Phenylalanine => L-Phenylalanyl-tRNA(Phe). ATP + L-Phenylalanine + tRNA(Phe) <=> AMP + Diphosphate + L-Phenylalanyl-tRNA(Phe) (R03660, EC 6.1.1.20). Catalysed by phenylalanyl-tRNA synthetase alpha chain: AZC_4449; phenylalanyl-tRNA synthetase beta chain: AZC_4450.
* L-Proline => L-Prolyl-tRNA(Pro). ATP + L-Proline + tRNA(Pro) <=> AMP + Diphosphate + L-Prolyl-tRNA(Pro) (R03661, EC 6.1.1.15). Catalysed by prolyl-tRNA synthetase: AZC_1686.
* L-Serine => L-Seryl-tRNA(Ser). ATP + L-Serine + tRNA(Ser) <=> AMP + Diphosphate + L-Seryl-tRNA(Ser) (R03662, EC 6.1.1.11). Catalysed by seryl-tRNA synthetase: AZC_1739.
* L-Threonine => L-Threonyl-tRNA(Thr). ATP + L-Threonine + tRNA(Thr) <=> AMP + Diphosphate + L-Threonyl-tRNA(Thr) (R03663, EC 6.1.1.3). Catalysed by threonyl-tRNA synthetase: AZC_0947.
* L-Tryptophan => L-Tryptophanyl-tRNA(Trp). ATP + L-Tryptophan + tRNA(Trp) <=> AMP + Diphosphate + L-Tryptophanyl-tRNA(Trp) (R03664, EC 6.1.1.2). Catalysed by tryptophanyl-tRNA synthetase: AZC_4301.
* L-Valine => L-Valyl-tRNA(Val). ATP + L-Valine + tRNA(Val) <=> AMP + Diphosphate + L-Valyl-tRNA(Val) (R03665, EC 6.1.1.9). Catalysed by valyl-tRNA synthetase: AZC_2815.
* L-Aspartate => L-Aspartyl-tRNA(Asp). tRNA(Asp) + L-Aspartate + ATP <=> L-Aspartyl-tRNA(Asp) + Diphosphate + AMP (R05577, EC 6.1.1.12). Catalysed by aspartyl-tRNA synthetase: AZC_3659.
* L-Glutamate => L-Glutamyl-tRNA(Glu). tRNA(Glu) + L-Glutamate + ATP <=> L-Glutamyl-tRNA(Glu) + Diphosphate + AMP (R05578, EC 6.1.1.17). Catalysed by glutamyl-tRNA synthetase: AZC_2199.
* L-Serine => L-Seryl-tRNA(Sec). ATP + L-Serine + tRNA(Sec) <=> AMP + Diphosphate + L-Seryl-tRNA(Sec) (R08218, EC 6.1.1.11). Catalysed by seryl-tRNA synthetase: AZC_1739.
* L-Seryl-tRNA(Sec) => L-Selenocysteinyl-tRNA(Sec). L-Seryl-tRNA(Sec) + Selenophosphoric acid <=> L-Selenocysteinyl-tRNA(Sec) + Orthophosphate (R08219, EC 2.9.1.1). Catalysed by L-seryl-tRNA(Ser) seleniumtransferase: AZC_1155.

## Other genes on the map
* trnA (AZC_trnA40): tRNA-Ala [K14218]
* trnA (AZC_trnA05): tRNA-Ala [K14218]
* trnA (AZC_trnA48): tRNA-Ala [K14218]
* trnA (AZC_trnA51): tRNA-Ala [K14218]
* trnA (AZC_trnA43): tRNA-Ala [K14218]
* trnA (AZC_trnA44): tRNA-Ala [K14218]
* trnR (AZC_trnR35): tRNA-Arg [K14219]
* trnR (AZC_trnR45): tRNA-Arg [K14219]
* trnR (AZC_trnR16): tRNA-Arg [K14219]
* trnR (AZC_trnR41): tRNA-Arg [K14219]
* trnN (AZC_trnN31): tRNA-Asn [K14220]
* trnD (AZC_trnD19): tRNA-Asp [K14221]
* trnC (AZC_trnC30): tRNA-Cys [K14222]
* trnQ (AZC_trnQ15): tRNA-Gln [K14223]
* trnQ (AZC_trnQ06): tRNA-Gln [K14223]
* trnE (AZC_trnE23): tRNA-Glu [K14224]
* trnE (AZC_trnE03): tRNA-Glu [K14224]
* trnG (AZC_trnG42): tRNA-Gly [K14225]
* trnG (AZC_trnG10): tRNA-Gly [K14225]
* trnG (AZC_trnG02): tRNA-Gly [K14225]
* trnH (AZC_trnH28): tRNA-His [K14226]
* trnI (AZC_trnI04): tRNA-Ile [K14227]
* trnI (AZC_trnI52): tRNA-Ile [K14227]
* trnI (AZC_trnI49): tRNA-Ile [K14227]
* trnL (AZC_trnL47): tRNA-Leu [K14228]
* trnL (AZC_trnL39): tRNA-Leu [K14228]
* trnL (AZC_trnL32): tRNA-Leu [K14228]
* trnL (AZC_trnL07): tRNA-Leu [K14228]
* trnL (AZC_trnL17): tRNA-Leu [K14228]
* trnK (AZC_trnK37): tRNA-Lys [K14229]
* trnK (AZC_trnK38): tRNA-Lys [K14229]
* trnK (AZC_trnK25): tRNA-Lys [K14229]
* trnM (AZC_trnM22): tRNA-Met [K14230]
* trnM (AZC_trnM13): tRNA-Met [K14230]
* trnM (AZC_trnM53): tRNA-Met [K14230]
* trnF (AZC_trnF14): tRNA-Phe [K14231]
* trnP (AZC_trnP20): tRNA-Pro [K14232]
* trnP (AZC_trnP21): tRNA-Pro [K14232]
* trnP (AZC_trnP29): tRNA-Pro [K14232]
* trnP (AZC_trnP26): tRNA-Pro [K14232]
* trnS (AZC_trnS46): tRNA-Ser [K14233]
* trnS (AZC_trnS33): tRNA-Ser [K14233]
* trnS (AZC_trnS01): tRNA-Ser [K14233]
* trnS (AZC_trnS24): tRNA-Ser [K14233]
* trnT (AZC_trnT34): tRNA-Thr [K14234]
* trnT (AZC_trnT36): tRNA-Thr [K14234]
* trnT (AZC_trnT08): tRNA-Thr [K14234]
* trnW (AZC_trnW11): tRNA-Trp [K14235]
* trnY (AZC_trnY09): tRNA-Tyr [K14236]
* trnV (AZC_trnV27): tRNA-Val [K14237]
* trnV (AZC_trnV50): tRNA-Val [K14237]
* trnV (AZC_trnV18): tRNA-Val [K14237]
* trnSec (AZC_trnSec12): tRNA-Sec [K14238]

This pathway is Aminoacyl-tRNA biosynthesis - Azorhizobium caulinodans.
KEGG pathway azc00970
Class: Genetic Information Processing > Translation
